Organism: Musa acuminata
Source: MapMan bin assignment (PLAZA 5.0)

Genes assigned to this bin (2):
- Ma10_g05720
- Ma08_g02120

MapMan bin: Protein translocation > nucleus > nucleocytoplasmic transport > nuclear pore complex (NPC) > central subcomplex > nucleoporin (NUP62)
Identifier: 23.5.1.1.6.2
Parent bin: Protein translocation > nucleus > nucleocytoplasmic transport > nuclear pore complex (NPC) > central subcomplex
